D-glycero-D-manno-heptose 7-phosphate biosynthesis in Xanthobacter tagetidis

Class: Carbohydrate biosynthesis. Proteins placed by automatic annotation (unreviewed entries).

Sub-pathway: D-glycero-alpha-D-manno-heptose 7-phosphate and D-glycero-beta-D-manno-heptose 7-phosphate from sedoheptulose 7-phosphate
Step 1 of 1: D-sedoheptulose-7-phosphate isomerase (EC 5.3.1.28). Genes: gmhA (D9R14_13090, A0A3L7AB90)
  2 D-sedoheptulose 7-phosphate = D-glycero-alpha-D-manno-heptose 7-phosphate + D-glycero-beta-D-manno-heptose 7-phosphate [RHEA:27489]
